Organism: Frankia casuarinae. Proteins placed by automatic annotation (unreviewed entries).

Sub-pathway: N(2)-acetyl-L-ornithine from L-glutamate
Step 1 of 4: amino-acid N-acetyltransferase (EC 2.3.1.1); glutamate N-acetyltransferase (EC 2.3.1.35). Genes: argJ (Francci3_3174, Q2J861)
  L-glutamate + acetyl-CoA = N-acetyl-L-glutamate + CoA + H(+) [RHEA:24292]
  N(2)-acetyl-L-ornithine + L-glutamate = N-acetyl-L-glutamate + L-ornithine [RHEA:15349]
Step 4 of 4: acetylornithine transaminase (EC 2.6.1.11). Genes: argD (Francci3_3172, Q2J863)
  N(2)-acetyl-L-ornithine + 2-oxoglutarate = N-acetyl-L-glutamate 5-semialdehyde + L-glutamate [RHEA:18049]

Sub-pathway: carbamoyl phosphate from bicarbonate
Step 1 of 1: carbamoyl-phosphate synthase (glutamine-hydrolyzing) (EC 6.3.5.5). Genes: carA (Francci3_3199, Q2J836)
  hydrogencarbonate + L-glutamine + 2 ATP + H2O = carbamoyl phosphate + L-glutamate + 2 ADP + phosphate + 2 H(+) [RHEA:18633]
  L-glutamine + H2O = L-glutamate + NH4(+) [RHEA:15889]
Step 1 of 1: carbamoyl-phosphate synthase (glutamine-hydrolyzing) (EC 6.3.5.5); carbamoyl-phosphate synthase (ammonia) (EC 6.3.4.16). Genes: carB (Francci3_3198, Q2J837)
  hydrogencarbonate + L-glutamine + 2 ATP + H2O = carbamoyl phosphate + L-glutamate + 2 ADP + phosphate + 2 H(+) [RHEA:18633]
  hydrogencarbonate + NH4(+) + 2 ATP = carbamoyl phosphate + 2 ADP + phosphate + 2 H(+) [RHEA:18029]

Not placed at a step:
Other members. Genes: argR (Francci3_3170, Q2J865)

Pathway: L-arginine biosynthesis (amino-acid biosynthesis) in Frankia casuarinae.
